One subsystem of Path2Models BMID000000140898, a genome-scale metabolic model of Anabaena variabilis (strain ATCC 29413 / PCC 7937): 4 reactions and 3 genes.
The model assigns no subsystems; reactions are grouped by the KEGG pathway of their KEGG reaction, so a group may be only a fragment of its pathway. Arrows are two-way because the pipeline did not curate directions.

- 2,4-Diamino-6-nitrotoluene <-> 2,4-Diamino-6-hydroxylaminotoluene in the intracellular. R08034 (EC 1.12.7.2, 1.12.99.6, 1.2.7.1, 1.2.7.4, 1.2.99.2, 2.1.1.245), encoded by Ava_4595 or Ava_4596.
- H2O + 2-hydroxylamino-4,6-dinitrotoluene + 2 NAD(+) <-> 2 H(+) + 2 NADH(2-) + 2,4,6-trinitrotoluene in the intracellular. R08042 (EC 1.-.-.-), encoded by Ava_4760.
- 2 H(+) + 2 NADH(2-) + 2,4,6-trinitrotoluene <-> 4-hydroxylamino-2,6-dinitrotoluene + H2O + 2 NAD(+) in the intracellular. R08017 (EC 1.-.-.-), encoded by Ava_4760.
- 2 H(+) + 2,4,6-trinitrotoluene + 2 NADPH <-> 4-hydroxylamino-2,6-dinitrotoluene + H2O + 2 NADP(+) in the intracellular. R08014 (EC 1.-.-.-, 1.7.1.-), encoded by Ava_4760.

Genes: Ava_4595, Ava_4596, Ava_4760

Subsystem: Nitrotoluene degradation